Fatty acids biosynthesis in Bacillus subtilis sub subtilis 168

Genome GCF_000009045.1 (Bacilli); 15 of 15 orthologous groups present.

- AccA, Acetyl-CoA carboxylase alpha subunit (COG0825; EC 6.4.1.2): BSU_29200 (NP_390798.1, 325 aa)
- AccB, Biotin carboxyl carrier protein (COG0511): BSU_18239 (YP_003097733.1, 73 aa), BSU_24350 (NP_390315.1, 159 aa)
- AccC, Biotin carboxylase (COG0439; EC 6.3.4.14): BSU_24340 (NP_390314.2, 450 aa), BSU_37710 (NP_391651.1, 472 aa)
- AccD, Acetyl-CoA carboxylase beta subunit (COG0777; EC 6.4.1.2): BSU_29210 (NP_390799.2, 290 aa)
- FabD, Malonyl CoA-acyl carrier protein transacylase (COG0331; EC 2.3.1.39): BSU_15900 (NP_389472.1, 317 aa), BSU_17100 (NP_389591.1, 288 aa), BSU_17120 (NP_389593.3, 767 aa)
- FabH, 3-oxoacyl-[acyl-carrier-protein] synthase III (COG0332; EC 2.3.1.41;EC 2.3.1.180): BSU_10170 (NP_388898.1, 325 aa), BSU_11330 (NP_389015.1, 312 aa)
- FabG, 3-oxoacyl-[acyl-carrier-protein] reductase (COG1028; EC 1.1.1.100): BSU_02830 (NP_388165.1, 258 aa), BSU_03930 (NP_388275.1, 261 aa), BSU_04190 (NP_388300.1, 286 aa), BSU_08650 (NP_388745.1, 250 aa), BSU_09450 (NP_388826.1, 289 aa), BSU_10400 (NP_388921.1, 285 aa), BSU_10430 (NP_388924.1, 299 aa), BSU_11980 (NP_389080.1, 251 aa), BSU_12350 (NP_389117.1, 278 aa), BSU_13770 (NP_389260.1, 248 aa), BSU_14060 (NP_389289.1, 254 aa), BSU_15910 (NP_389473.1, 246 aa), BSU_16870 (NP_389569.2, 242 aa), BSU_17180 (NP_389598.3, 5043 aa), BSU_17190 (NP_389600.3, 4538 aa), BSU_17200 (NP_389601.3, 4262 aa), BSU_17210 (NP_389602.3, 5488 aa), BSU_22140 (NP_390096.1, 254 aa), BSU_29420 (NP_390820.1, 255 aa), BSU_31220 (NP_391000.1, 689 aa), BSU_31840 (NP_391062.1, 243 aa), BSU_32000 (NP_391080.2, 261 aa), BSU_32900 (NP_391169.1, 129 aa), BSU_32910 (NP_391170.1, 109 aa), BSU_33190 (NP_391199.1, 263 aa), BSU_33590 (NP_391239.1, 264 aa), BSU_37680 (NP_391648.1, 259 aa), BSU_37720 (NP_391652.2, 253 aa), BSU_38970 (NP_391776.2, 257 aa), BSU_39840 (NP_391863.2, 273 aa)
- FabA, 3-hydroxymyristoyl/3-hydroxydecanoyl-[acyl carrier protein] dehydratase (COG0764; EC 4.2.1.59): BSU_04030 (NP_388285.2, 130 aa), BSU_36370 (NP_391518.2, 141 aa)
- FabI, Enoyl-[acyl-carrier-protein] reductase (COG0623; EC 1.3.1.9): BSU_11720 (NP_389054.2, 258 aa)
- FabB, 3-oxoacyl-[acyl-carrier-protein] synthase (COG0304; EC 2.3.1.41): BSU_11340 (NP_389016.1, 413 aa), BSU_17140 (NP_389594.2, 415 aa)
- PaaJ, Acetyl-CoA acetyltransferase (COG0183; EC 2.3.1.9): BSU_10350 (NP_388916.1, 364 aa), BSU_24170 (NP_390297.1, 393 aa), BSU_32830 (NP_391162.1, 391 aa)
- FadB, 3-hydroxyacyl-CoA dehydrogenase (COG1250; EC 1.1.1.35): BSU_24160 (NP_390296.2, 287 aa), BSU_32840 (NP_391163.2, 789 aa)
- CaiD, Enoyl-CoA hydratase/carnithine racemase (COG1024; EC 4.2.1.17;EC 4.2.1.149): BSU_09880 (NP_388869.3, 255 aa), BSU_17160 (NP_389596.1, 259 aa), BSU_17170 (NP_389597.2, 249 aa), BSU_18220 (NP_389704.1, 260 aa), BSU_28540 (NP_390732.1, 258 aa), BSU_32840 (NP_391163.2, 789 aa)
- CaiA, Acyl-CoA dehydrogenase (COG1960; EC 1.3.99.-): BSU_04520 (NP_388333.1, 381 aa), BSU_18260 (NP_389708.1, 380 aa), BSU_24150 (NP_390295.2, 379 aa), BSU_32820 (NP_391161.1, 594 aa), BSU_37170 (NP_391598.1, 379 aa)
- AcpP, Acyl carrier protein (COG0236): BSU_03490 (NP_388231.2, 3583 aa), BSU_03510 (NP_388233.2, 1275 aa), BSU_15920 (NP_389474.1, 77 aa), BSU_17130 (NP_570904.1, 82 aa), BSU_17180 (NP_389598.3, 5043 aa), BSU_17200 (NP_389601.3, 4262 aa), BSU_17210 (NP_389602.3, 5488 aa), BSU_17220 (NP_389604.2, 2543 aa), BSU_31960 (NP_391076.3, 2378 aa), BSU_38520 (NP_391731.1, 78 aa)
